IRAK1 recruits IKK complex

Organism: Danio rerio
Source: Reactome R-DRE-937039; GO: positive regulation of canonical NF-kappaB signal transduction (GO:0043123)

Inferred computationally, by protein orthology, from the curated human pathway; names of forms and residue numbers follow that pathway's proteins.

Parent pathway: MyD88 cascade initiated on plasma membrane; MyD88:MAL(TIRAP) cascade initiated on plasma membrane

Evidence (PubMed): 18347055, 14625308, 12856330, 15767370, 15695821, 18276832, 16477006, 14661019

Steps in order:

Step 1: Pellino binds hp-IRAK1:TRAF6
Reaction: p-Pellino-1,2,(3) [cytosol] + TRAF6:hp-IRAK1 [plasma membrane] => TRAF6:hp-IRAK1:Pellino [plasma membrane]
Where:
  p-Pellino-1,2,(3) = any of phospho-peli1b, phospho-peli2, phospho-peli3
  phospho-peli1b: with phosphorylated residue
  phospho-peli2: with phosphorylated residue
  phospho-peli3: with phosphorylated residue
  TRAF6:hp-IRAK1 = complex of TRAF6, p-2S,S376,T,T209,T387-IRAK1 (irak1)
  p-2S,S376,T,T209,T387-IRAK1 (irak1): with O-phospho-L-threonine at 387, O-phospho-L-serine at 376, O-phospho-L-threonine at 209, 2 x O-phospho-L-serine, O-phospho-L-threonine
  TRAF6:hp-IRAK1:Pellino = complex of p-Pellino-1,2,(3), TRAF6:hp-IRAK1
Evidence (PubMed): 12496252, 17997719, 16884718, 17675297, 19022706, 15917247, 12860405, 18326498
Leads to: step 2

Step 2: IRAK1 phosphorylates Pellino
Reaction: TRAF6:hp-IRAK1:Pellino [plasma membrane] + ATP [cytosol] => TRAF6:hp-IRAK1:Pellino [plasma membrane] + ADP [cytosol]
Enzyme or catalyst: TRAF6:hp-IRAK1:Pellino [plasma membrane], protein kinase activity (active unit: p-2S,S376,T,T209,T387-IRAK1 (irak1))
Evidence (PubMed): 17997719, 17675297, 19264966
Leads to: step 3

Step 3: Pellino ubiquitinates hp-IRAK1
Reaction: UBE2N:UBE2V1 [cytosol] + TRAF6:hp-IRAK1:Pellino [plasma membrane] + 2 K63polyUb [cytosol] => K63-linked polyUb p-IRAK1:TRAF6 [cytosol] + UBE2N:UBE2V1 [cytosol] + p-Pellino-1,2,(3) [cytosol]
Enzyme or catalyst: TRAF6:hp-IRAK1:Pellino [plasma membrane], ubiquitin-ubiquitin ligase activity (active unit: p-Pellino-1,2,(3))
Where:
  UBE2N:UBE2V1 = complex of Homologues of UBE2N, UBE2V1
  Homologues of UBE2N = any of ube2nb, ube2na
  K63-linked polyUb p-IRAK1:TRAF6 = complex of TRAF6, phospho-K63polyUb-hp-IRAK1 (irak1) {O-phospho-L-threonine at 209, O-phospho-L-serine at 376, O-phospho-L-threonine at 387, O-phospho-L-threonine, 2 x O-phospho-L-serine, ubiquitinylated lysine at 134, ubiquitinylated lysine at 160}
Evidence (PubMed): 18347055, 17997719, 18180283, 18724939, 17675297, 16884718, 19022706, 18326498
Leads to: step 4

Step 4: NEMO subunit of IKK complex binds to activated IRAK1
Reaction: CHUK:IKBKB:IKBKG + K63-linked polyUb p-IRAK1:TRAF6 => TRAF6:K63-linked polyUb p-IRAK1:IKK complex
Location: cytosol
Where:
  CHUK:IKBKB:IKBKG = complex of IKBKG, IKBKB, CHUK
  TRAF6:K63-linked polyUb p-IRAK1:IKK complex = complex of CHUK:IKBKB:IKBKG, K63-linked polyUb p-IRAK1:TRAF6
Evidence (PubMed): 18347055, 18180283, 19022706, 16603398, 16547522

Genes (11): chuk, ikbkb, ikbkg, irak1, peli1b, peli2, peli3, traf6, ube2na, ube2nb, ube2v1